linear furanocoumarin biosynthesis

Organism: Ananas comosus
Source: PineappleCyc enzyme list, placed on PMN pathways by enzyme name (computationally predicted pathway/genome database)

Reactions in order:
1. umbelliferone + prenyl diphosphate => demethylsuberosin + diphosphate (EC 2.5.1.-; RXN-8382)
   no enzyme is linked to this step in the database
   follows step 5
2. demethylsuberosin + dioxygen + NADPH => (+)-marmesin + NADP+ + H2O (EC 1.14.14.66; RXN-8383)
   no enzyme is linked to this step in the database
3. (+)-marmesin + NADPH + dioxygen => psoralen + NADP+ + acetone + H2O (EC 1.14.14.141; RXN-8386)
   enzyme: psoralen synthase, encoded by Aco018350, Aco022428, Aco010773
4. psoralen + NADPH + H2O => bergaptol + NADP+ (RXN-8387)
   no enzyme is linked to this step in the database
5. bergaptol + S-adenosyl-L-methionine => bergapten + S-adenosyl-L-homocysteine (EC 2.1.1.69; 2.1.1.69-RXN)
   no enzyme is linked to this step in the database

Genes (3): Aco018350, Aco022428, Aco010773

Identifier: PWY-5365
Pathway class: Coumarins Biosynthesis
Expected taxonomic range: Magnoliophyta
Evidence in the reference record: computational

Summary (from the reference record of this pathway):
Linear furanocoumarin biosynthesis is stimulated by fungal elicitors [PMID 6682038, 8062387] and stresses, such as wounding or acid fog, and serve to reinforce the cell wall. Biosynthesis of bergapten is the last fully elucidated step in this biosynthetic pathway. Further hydoxylated and methyl ester forms are known to be produced through a series of as yet unidentified reactions.
